Hexose metabolism in Fulvimarina pelagi HTCC2506

Class: Carbohydrate metabolism. Proteins placed by automatic annotation (unreviewed entries).

Member: aldose 1-epimerase (EC 5.1.3.3). Genes: FP2506_04626 (Q0FZV7)
  alpha-D-glucose = beta-D-glucose [RHEA:10264]
